Organism: Allopseudospirillum japonicum. Proteins placed by automatic annotation (unreviewed entries).

Sub-pathway: protein N(6)-(lipoyl)lysine from octanoyl-[acyl-carrier-protein]
Step 1 of 2: lipoyl(octanoyl) transferase (EC 2.3.1.181). Genes: lipB (SAMN05421831_107102, A0A1H6SUL2)
  octanoyl-[ACP] + L-lysyl-[protein] = N(6)-octanoyl-L-lysyl-[protein] + holo-[ACP] + H(+) [RHEA:17665]
Step 2 of 2: lipoyl synthase (EC 2.8.1.8). Genes: lipA (SAMN05421831_107103, A0A1H6SWX7)
  [[Fe-S] cluster scaffold protein carrying a second [4Fe-4S](2+) cluster] + N(6)-octanoyl-L-lysyl-[protein] + 2 oxidized [2Fe-2S]-[ferredoxin] + 2 S-adenosyl-L-methionine + 4 H(+) = [[Fe-S] cluster scaffold protein] + N(6)-[(R)-dihydrolipoyl]-L-lysyl-[protein] + 4 Fe(3+) + 2 hydrogen sulfide + 2 5'-deoxyadenosine + 2 L-methionine + 2 reduced [2Fe-2S]-[ferredoxin] [RHEA:16585]

Pathway: protein lipoylation via endogenous pathway (protein modification) in Allopseudospirillum japonicum.
